Folate metabolism in Eggerthella lenta MR1n12
Subsystem of AGORA2 Eggerthella lenta MR1n12, a genome-scale metabolic model of Eggerthella lenta MR1n12, version 2.01. It holds 21 reactions and 22 genes.

1. 5-Formyltetrahydrofolate:L-glutamate N-formiminotransferase
   5-formyltetrahydrofolate(2-) + L-glutamate <=> proton + N-Formyl-L-glutamate + 5,6,7,8-Tetrahydrofolate  (cytosol)
   Genes: Eggerthella_lenta_MR1n12.CDS.92 or Eggerthella_lenta_MR1n12.CDS.92_CDS

2. tetrahydrofolate NAD oxidoreductase, EC 1.5.1.3
   2 Nicotinamide adenine dinucleotide + 5,6,7,8-Tetrahydrofolate <=> Folate + proton + 2 Nicotinamide adenine dinucleotide - reduced  (cytosol)

3. TetrahydrofolateL-glutamate gamma-ligase (ADP-forming), EC 6.3.2.17
   ATP + L-glutamate + 5,6,7,8-Tetrahydrofolate => ADP + proton + hydrogenphosphate + Tetrahydrofolyl-[Glu](2)  (cytosol)
   Genes: (Eggerthella_lenta_MR1n12.CDS.1764_CDS or Eggerthella_lenta_MR1n12.CDS.1764) and (Eggerthella_lenta_MR1n12.CDS.1764_CDS or Eggerthella_lenta_MR1n12.CDS.1764)

4. Formate-Tetrahydrofolate Ligase, EC 6.3.2.17
   ATP + Formate + 5,6,7,8-Tetrahydrofolate => 10-Formyltetrahydrofolate + ADP + hydrogenphosphate  (cytosol)
   Genes: Eggerthella_lenta_MR1n12.CDS.1992_CDS or Eggerthella_lenta_MR1n12.CDS.1992

5. Folylpolyglutamate Synthetase (10Fthf), EC 6.3.2.17
   10-Formyltetrahydrofolate + ATP + 4 L-glutamate => 10-formyltetrahydrofolate-[Glu](5) + ADP + 3 Water + proton + hydrogenphosphate  (cytosol)
   Genes: (Eggerthella_lenta_MR1n12.CDS.1764 or Eggerthella_lenta_MR1n12.CDS.1764_CDS) and (Eggerthella_lenta_MR1n12.CDS.1764 or Eggerthella_lenta_MR1n12.CDS.1764_CDS)

6. Methenyltetrahydrofolate Cyclohydrolase, EC 3.5.4.9
   Water + 5,10-Methenyltetrahydrofolate <=> 10-Formyltetrahydrofolate + proton  (cytosol)
   Genes: (Eggerthella_lenta_MR1n12.CDS.1992_CDS or Eggerthella_lenta_MR1n12.CDS.1992) or ((Eggerthella_lenta_MR1n12.CDS.1996 or Eggerthella_lenta_MR1n12.CDS.1996_CDS) and (Eggerthella_lenta_MR1n12.CDS.1996_CDS or Eggerthella_lenta_MR1n12.CDS.1996))

7. Glutamate formiminotransferase (EC 2.1.2.5) @ Glutamate formyltransferase
   5-Formiminotetrahydrofolate + L-glutamate <=> N-Formimidoyl-L-glutamate + proton + 5,6,7,8-Tetrahydrofolate  (cytosol)
   Genes: Eggerthella_lenta_MR1n12.CDS.92_CDS or Eggerthella_lenta_MR1n12.CDS.92

8. Glycine Cleavage System, EC 2.1.2.10
   Glycine + Nicotinamide adenine dinucleotide + 5,6,7,8-Tetrahydrofolate => Carbon dioxide + 5,10-Methylenetetrahydrofolate + Nicotinamide adenine dinucleotide - reduced + Ammonium  (cytosol)
   Genes: Eggerthella_lenta_MR1n12.CDS.1541_CDS or Eggerthella_lenta_MR1n12.CDS.1541

9. Methylenetetrahydrofolate Dehydrogenase (NADP), EC 1.5.1.5
   5,10-Methylenetetrahydrofolate + Nicotinamide adenine dinucleotide phosphate <=> 5,10-Methenyltetrahydrofolate + Nicotinamide adenine dinucleotide phosphate - reduced  (cytosol)
   Genes: (Eggerthella_lenta_MR1n12.CDS.1996_CDS or Eggerthella_lenta_MR1n12.CDS.1996) and (Eggerthella_lenta_MR1n12.CDS.1996 or Eggerthella_lenta_MR1n12.CDS.1996_CDS)

10. aminomethyltransferase
   5-formyltetrahydrofolate(2-) + proton <=> Water + 5,10-Methenyltetrahydrofolate  (cytosol)
   Genes: Eggerthella_lenta_MR1n12.CDS.1541_CDS or Eggerthella_lenta_MR1n12.CDS.1541

11. Formiminotetrahydrofolate Cyclodeaminase (Ec 4.3.1.4), EC 3.2.1.18
   5-Formiminotetrahydrofolate + 2 proton <=> 5,10-Methenyltetrahydrofolate + Ammonium  (cytosol)
   Genes: Eggerthella_lenta_MR1n12.CDS.1995_CDS or Eggerthella_lenta_MR1n12.CDS.1995

12. rxn03005
   N2-Formyl-N1-(5-phospho-D-ribosyl)glycinamide + 2 proton + 5,6,7,8-Tetrahydrofolate <=> N1-(5-Phospho-D-ribosyl)glycinamide + Water + 5,10-Methenyltetrahydrofolate  (cytosol)
   Genes: Eggerthella_lenta_MR1n12.CDS.1541 or Eggerthella_lenta_MR1n12.CDS.1541_CDS

13. Meso-diaminopimelate D-dehydrogenase, EC 1.4.1.16
   meso-2,6-Diaminoheptanedioate + Water + Nicotinamide adenine dinucleotide phosphate <=> proton + L-2-Amino-6-oxopimelate + Nicotinamide adenine dinucleotide phosphate - reduced + Ammonium  (cytosol)
   Genes: Eggerthella_lenta_MR1n12.CDS.3199_CDS or Eggerthella_lenta_MR1n12.CDS.3199

14. dihydropteroate synthase, EC 2.5.1.15
   2-Amino-4-hydroxy-6-hydroxymethyl-7,8-dihydropteridine + 4-Aminobenzoate => Dihydropteroate + Water  (cytosol)
   Genes: Eggerthella_lenta_MR1n12.CDS.1960 or Eggerthella_lenta_MR1n12.CDS.1960_CDS

15. dihydrofolate synthase, EC 6.3.2.12
   ATP + Dihydropteroate + L-glutamate => ADP + 7,8-Dihydrofolate + proton + hydrogenphosphate  (cytosol)
   Genes: (Eggerthella_lenta_MR1n12.CDS.1764_CDS or Eggerthella_lenta_MR1n12.CDS.1764) and (Eggerthella_lenta_MR1n12.CDS.1764 or Eggerthella_lenta_MR1n12.CDS.1764_CDS)

16. dihydropteroate synthase, EC 2.5.1.15
   2-Amino-4-hydroxy-6-hydroxymethyl-7,8-dihydropteridine diphosphate + 4-Aminobenzoate => Dihydropteroate + Diphosphate  (cytosol)
   Genes: Eggerthella_lenta_MR1n12.CDS.1960 or Eggerthella_lenta_MR1n12.CDS.1960_CDS

17. 5-Formethyltetrahydrofolate Cyclo-Ligase, EC 6.3.3.2
   5-formyltetrahydrofolate(2-) + ATP => ADP + 5,10-Methenyltetrahydrofolate + hydrogenphosphate  (cytosol)
   Genes: Eggerthella_lenta_MR1n12.CDS.3247 or Eggerthella_lenta_MR1n12.CDS.3247_CDS

18. GTP 7, 8-8, 9-Dihydrolase, EC 3.5.4.16
   GTP + Water => Formamidopyrimidine nucleoside triphosphate  (cytosol)
   Genes: (Eggerthella_lenta_MR1n12.CDS.3241_CDS or Eggerthella_lenta_MR1n12.CDS.3241) or (Eggerthella_lenta_MR1n12.CDS.684_CDS or Eggerthella_lenta_MR1n12.CDS.684)

19. Formamidopyrimidine Nucleoside Triphosphate 7, 8-8, 9-Dihydrolase, EC 3.5.4.16
   Formamidopyrimidine nucleoside triphosphate + Water => 2,5-Diaminopyrimidine nucleoside triphosphate + Formate + proton  (cytosol)
   Genes: (Eggerthella_lenta_MR1n12.CDS.3241 or Eggerthella_lenta_MR1n12.CDS.3241_CDS) or (Eggerthella_lenta_MR1n12.CDS.684_CDS or Eggerthella_lenta_MR1n12.CDS.684)

20. GTP 7, 8-8, 9-Dihydrolase, EC 3.5.4.16
   2,5-Diaminopyrimidine nucleoside triphosphate => 2,5-Diamino-6-(5-triphosphoryl-3,4-trihydroxy-2-oxopentyl)- amino-4-oxopyrimidine  (cytosol)
   Genes: (Eggerthella_lenta_MR1n12.CDS.3241 or Eggerthella_lenta_MR1n12.CDS.3241_CDS) or (Eggerthella_lenta_MR1n12.CDS.684 or Eggerthella_lenta_MR1n12.CDS.684_CDS)

21. 2-Amino-4-Hydroxy-6- (Erythro-1, 2, 3-Trihydroxypropyl) Dihydropteridine Triphosphate 7, 8-8, 9-Dihydrolase, EC 3.5.4.16
   7,8-dihydroneopterin 3-triphosphate(4-) + Water => 2,5-Diamino-6-(5-triphosphoryl-3,4-trihydroxy-2-oxopentyl)- amino-4-oxopyrimidine  (cytosol)
   Genes: (Eggerthella_lenta_MR1n12.CDS.3241 or Eggerthella_lenta_MR1n12.CDS.3241_CDS) or (Eggerthella_lenta_MR1n12.CDS.684_CDS or Eggerthella_lenta_MR1n12.CDS.684)

Genes: Eggerthella_lenta_MR1n12.CDS.92, Eggerthella_lenta_MR1n12.CDS.92_CDS, Eggerthella_lenta_MR1n12.CDS.3199_CDS, Eggerthella_lenta_MR1n12.CDS.3199, Eggerthella_lenta_MR1n12.CDS.1764_CDS, Eggerthella_lenta_MR1n12.CDS.1764, Eggerthella_lenta_MR1n12.CDS.1960, Eggerthella_lenta_MR1n12.CDS.1960_CDS, Eggerthella_lenta_MR1n12.CDS.1541_CDS, Eggerthella_lenta_MR1n12.CDS.1541, Eggerthella_lenta_MR1n12.CDS.1995_CDS, Eggerthella_lenta_MR1n12.CDS.1995, Eggerthella_lenta_MR1n12.CDS.3247, Eggerthella_lenta_MR1n12.CDS.3247_CDS, Eggerthella_lenta_MR1n12.CDS.1992_CDS, Eggerthella_lenta_MR1n12.CDS.1992, Eggerthella_lenta_MR1n12.CDS.1996, Eggerthella_lenta_MR1n12.CDS.1996_CDS, Eggerthella_lenta_MR1n12.CDS.3241_CDS, Eggerthella_lenta_MR1n12.CDS.3241, Eggerthella_lenta_MR1n12.CDS.684_CDS, Eggerthella_lenta_MR1n12.CDS.684